Fe-Mo cofactor biosynthesis in Geothermobacter hydrogeniphilus

Class: Cofactor biosynthesis. Proteins placed by automatic annotation (unreviewed entries).

Other members. Genes: B5V00_11710 (A0A1X0Y0X7), B5V00_11695 (A0A1X0Y0Y7)
